7,8-dihydroneopterin triphosphate biosynthesis in Rhizobium rosettiformans

Class: Cofactor biosynthesis. Proteins placed by automatic annotation (unreviewed entries).

Sub-pathway: 7,8-dihydroneopterin triphosphate from GTP
Step 1 of 1: GTP cyclohydrolase I (EC 3.5.4.16). Genes: folE (HNR26_002497, A0A7W8HSE3)
  GTP + H2O = 7,8-dihydroneopterin 3'-triphosphate + formate + H(+) [RHEA:17473]
